A KEGG organism pathway
Organism: Hetaerina americana (American ruby spot damselfly) (Eukaryotes > Animals > Insects > other Insecta)
Derived from the reference map by orthology, which does not show that the pathway is active here.

[Reaction sequence 1]
Step 1: Palmitoyl-CoA => 3-Dehydrosphinganine. Palmitoyl-CoA + L-Serine <=> 3-Dehydrosphinganine + CoA + CO2 (R01281, EC 2.3.1.50). Catalysed by serine palmitoyltransferase: Spt-I (139685630), lace (139699979).
Step 2: 3-Dehydrosphinganine => Sphinganine. Sphinganine + NADP+ <=> 3-Dehydrosphinganine + NADPH + H+ (R02978, EC 1.1.1.102). Catalysed by 3-dehydrosphinganine reductase: Kdsr (139692872).
Step 3: Sphinganine => Dihydroceramide. Acyl-CoA + Sphinganine <=> CoA + Dihydroceramide (R06517, EC 2.3.1.291). Catalysed by sphingoid base N-palmitoyltransferase: schlank (139686307).
Step 4: Dihydroceramide => N-Acylsphingosine. Dihydroceramide + 2 Ferrocytochrome b5 + Oxygen + 2 H+ <=> N-Acylsphingosine + 2 Ferricytochrome b5 + 2 H2O (R06519, EC 1.14.19.17). Catalysed by sphingolipid 4-desaturase/C4-monooxygenase: ifc (139688039).
Step 5: N-Acylsphingosine => Sphingosine. N-Acylsphingosine + H2O <=> Fatty acid + Sphingosine (R01494, EC 3.5.1.23). Catalysed by alkaline ceramidase: bwa (139692827); acid ceramidase: 139697596; neutral ceramidase: CDase (139685692).

[Further reactions]
* Dihydroceramide => Sphinganine. Dihydroceramide + H2O <=> Fatty acid + Sphinganine (R06518, EC 3.5.1.23). Catalysed by acid ceramidase: 139697596; neutral ceramidase: CDase.
* Phytoceramide => Phytosphingosine. Phytoceramide + H2O <=> Fatty acid + Phytosphingosine (R06528, EC 3.5.1.23). Catalysed by acid ceramidase: 139697596; neutral ceramidase: CDase.
* N-Acylsphingosine <=> Sphingomyelin. N-Acylsphingosine + Phosphatidylcholine <=> Sphingomyelin + 1,2-Diacyl-sn-glycerol (R08969, EC 2.7.8.27). Catalysed by sphingomyelin synthase / ceramide phosphoethanolamine synthase / phosphatidylethanolamine phospholipase C: 139701114.
* N-Acylsphingosine => Ceramide phosphoethanolamine. Phosphatidylethanolamine + N-Acylsphingosine <=> Ceramide phosphoethanolamine + 1,2-Diacyl-sn-glycerol (R13541, EC 2.7.8.48). Catalysed by sphingomyelin synthase / ceramide phosphoethanolamine synthase / phosphatidylethanolamine phospholipase C: 139701114.
* Sphingosine => N-Acylsphingosine. Acyl-CoA + Sphingosine <=> CoA + N-Acylsphingosine (R01496, EC 2.3.1.291). Catalysed by sphingoid base N-palmitoyltransferase: schlank.

Name of this pathway: Sphingolipid metabolism - Hetaerina americana (American ruby spot damselfly)
KEGG pathway hamr00600
Class: Metabolism > Lipid metabolism

[Modules complete in this genome]
* Sphingosine biosynthesis (M00099)
* Sphingosine degradation (M00100)
* Ceramide biosynthesis (M00094)
